Protoheme biosynthesis in Fibrisoma montanum

Class: Porphyrin-containing compound metabolism. Proteins placed by automatic annotation (unreviewed entries).

Sub-pathway: protoheme from protoporphyrin-IX
Step 1 of 1: protoporphyrin ferrochelatase (EC 4.98.1.1); coproporphyrin ferrochelatase (EC 4.99.1.9). Genes: hemH (DYU11_20660, A0A418M3Z3)
  heme b + 2 H(+) = protoporphyrin IX + Fe(2+) [RHEA:22584]
  Fe-coproporphyrin III + 2 H(+) = coproporphyrin III + Fe(2+) [RHEA:49572]

Not placed at a step:
Member: coproporphyrinogen III oxidase (coproporphyrin-forming) (EC 1.3.3.15). Genes: hemG (DYU11_16035, A0A418M8W8)
  coproporphyrinogen III + 3 O2 = coproporphyrin III + 3 H2O2 [RHEA:43436]
